RNA processing > pre-mRNA splicing > U1/U2/U4/U5-associated Sm accessory ribonucleoprotein complex > component Sm-D3
Amborella trichopoda, MapMan bin assignment (PLAZA 5.0)

Identifier: 16.2.2.4
Parent bin: RNA processing > pre-mRNA splicing > U1/U2/U4/U5-associated Sm accessory ribonucleoprotein complex

Genes assigned to this bin (1):
- ATR0661G400
